Organism: Allobosea psychrotolerans. Proteins placed by automatic annotation (unreviewed entries).

Sub-pathway: L-threonine from L-aspartate
Step 1 of 5: aspartate kinase (EC 2.7.2.4). Genes: CYD53_107185 (A0A2S4M9I6)
  L-aspartate + ATP = 4-phospho-L-aspartate + ADP [RHEA:23776]
Step 2 of 5: aspartate-semialdehyde dehydrogenase (EC 1.2.1.11). Genes: asd (CYD53_106303, A0A2S4MBA2)
  L-aspartate 4-semialdehyde + phosphate + NADP(+) = 4-phospho-L-aspartate + NADPH + H(+) [RHEA:24284]
Step 4 of 5: homoserine kinase (EC 2.7.1.39). Genes: thrB (CYD53_111139, A0A2S4M4K6)
  L-homoserine + ATP = O-phospho-L-homoserine + ADP + H(+) [RHEA:13985]
Step 5 of 5: threonine synthase (EC 4.2.3.1). Genes: CYD53_111153 (A0A2S4M4N6)
  O-phospho-L-homoserine + H2O = L-threonine + phosphate [RHEA:10840]

Not placed at a step:
Other members. Genes: CYD53_10712 (A0A2S4M923)

Pathway: L-threonine biosynthesis (amino-acid biosynthesis) in Allobosea psychrotolerans.
